A KEGG organism pathway
Organism: Chitinophaga pendula (Prokaryotes > Bacteria > Bacteroidota > Chitinophaga)
The steps and any description are KEGG's general ones. This genome's genes are matched to them by orthology.
Only part of this genome's gene assignments is listed here.

[Reaction sequence 1]
Step 1: Acetyl-[acyl-carrier protein] + Malonyl-[acyl-carrier protein] => Acetoacetyl-[acp]. Acetyl-[acyl-carrier protein] + Malonyl-[acyl-carrier protein] <=> Acetoacetyl-[acp] + CO2 + Acyl-carrier protein (R04355, EC 2.3.1.179, 2.3.1.41). Catalysed by 3-oxoacyl-[acyl-carrier-protein] synthase I: KTO58_00970, KTO58_17715, KTO58_17740, KTO58_17765; 3-oxoacyl-[acyl-carrier-protein] synthase II: fabF (KTO58_26085), fabF (KTO58_26805), fabF (KTO58_27030).
Step 2: Acetoacetyl-[acp] <=> (3R)-3-Hydroxybutanoyl-[acyl-carrier protein]. (3R)-3-Hydroxybutanoyl-[acyl-carrier protein] + NADP+ <=> Acetoacetyl-[acp] + NADPH + H+ (R04533, EC 1.1.1.100). Catalysed by 3-oxoacyl-[acyl-carrier protein] reductase: KTO58_04965, KTO58_15665, fabG (KTO58_17770), KTO58_19190, fabG (KTO58_23210).
Step 3: (3R)-3-Hydroxybutanoyl-[acyl-carrier protein] <=> But-2-enoyl-[acyl-carrier protein]. (3R)-3-Hydroxybutanoyl-[acyl-carrier protein] <=> But-2-enoyl-[acyl-carrier protein] + H2O (R04428, EC 4.2.1.59). Catalysed by UDP-3-O-[3-hydroxymyristoyl] N-acetylglucosamine deacetylase / 3-hydroxyacyl-[acyl-carrier-protein] dehydratase: KTO58_20930.
Step 4: But-2-enoyl-[acyl-carrier protein] <=> Butyryl-[acp]. Butyryl-[acp] + NAD+ <=> But-2-enoyl-[acyl-carrier protein] + NADH + H+ (R04429, EC 1.3.1.9). Catalysed by enoyl-[acyl-carrier protein] reductase I: KTO58_00740. Alternatively: Butyryl-[acp] + NADP+ <=> But-2-enoyl-[acyl-carrier protein] + NADPH + H+ (R04430, EC 1.3.1.10). Catalysed by enoyl-[acyl-carrier protein] reductase I: KTO58_00740.
Step 5: Butyryl-[acp] + Malonyl-[acyl-carrier protein] => 3-Oxohexanoyl-[acp]. Butyryl-[acp] + Malonyl-[acyl-carrier protein] <=> 3-Oxohexanoyl-[acp] + CO2 + Acyl-carrier protein (R04952, EC 2.3.1.179, 2.3.1.41). Catalysed by 3-oxoacyl-[acyl-carrier-protein] synthase I: KTO58_00970, KTO58_17715, KTO58_17740, KTO58_17765; 3-oxoacyl-[acyl-carrier-protein] synthase II: fabF.
Step 6: 3-Oxohexanoyl-[acp] <=> (3R)-3-Hydroxyhexanoyl-[acyl-carrier protein]. (3R)-3-Hydroxyhexanoyl-[acyl-carrier protein] + NADP+ <=> 3-Oxohexanoyl-[acp] + NADPH + H+ (R04953, EC 1.1.1.100). Catalysed by 3-oxoacyl-[acyl-carrier protein] reductase: KTO58_04965, KTO58_15665, fabG, KTO58_19190.
Step 7: (3R)-3-Hydroxyhexanoyl-[acyl-carrier protein] <=> trans-Hex-2-enoyl-[acp]. (3R)-3-Hydroxyhexanoyl-[acyl-carrier protein] <=> trans-Hex-2-enoyl-[acp] + H2O (R04954, EC 4.2.1.59). Catalysed by UDP-3-O-[3-hydroxymyristoyl] N-acetylglucosamine deacetylase / 3-hydroxyacyl-[acyl-carrier-protein] dehydratase: KTO58_20930.
Step 8: trans-Hex-2-enoyl-[acp] <=> Hexanoyl-[acp]. Hexanoyl-[acp] + NAD+ <=> trans-Hex-2-enoyl-[acp] + NADH + H+ (R04955, EC 1.3.1.9). Catalysed by enoyl-[acyl-carrier protein] reductase I: KTO58_00740. Alternatively: Hexanoyl-[acp] + NADP+ <=> trans-Hex-2-enoyl-[acp] + NADPH + H+ (R04956, EC 1.3.1.10). Catalysed by enoyl-[acyl-carrier protein] reductase I: KTO58_00740.
Step 9: Hexanoyl-[acp] + Malonyl-[acyl-carrier protein] => 3-Oxooctanoyl-[acp]. Hexanoyl-[acp] + Malonyl-[acyl-carrier protein] <=> 3-Oxooctanoyl-[acp] + CO2 + Acyl-carrier protein (R04957, EC 2.3.1.179, 2.3.1.41). Catalysed by 3-oxoacyl-[acyl-carrier-protein] synthase I: KTO58_00970, KTO58_17715, KTO58_17740, KTO58_17765; 3-oxoacyl-[acyl-carrier-protein] synthase II: fabF.
Step 10: 3-Oxooctanoyl-[acp] <=> (3R)-3-Hydroxyoctanoyl-[acyl-carrier protein]. (3R)-3-Hydroxyoctanoyl-[acyl-carrier protein] + NADP+ <=> 3-Oxooctanoyl-[acp] + NADPH + H+ (R04536, EC 1.1.1.100). Catalysed by 3-oxoacyl-[acyl-carrier protein] reductase: KTO58_04965, KTO58_15665, fabG, KTO58_19190.
Step 11: (3R)-3-Hydroxyoctanoyl-[acyl-carrier protein] <=> trans-Oct-2-enoyl-[acp]. (3R)-3-Hydroxyoctanoyl-[acyl-carrier protein] <=> trans-Oct-2-enoyl-[acp] + H2O (R04537, EC 4.2.1.59). Catalysed by UDP-3-O-[3-hydroxymyristoyl] N-acetylglucosamine deacetylase / 3-hydroxyacyl-[acyl-carrier-protein] dehydratase: KTO58_20930.
Step 12: trans-Oct-2-enoyl-[acp] <=> Octanoyl-[acp]. Octanoyl-[acp] + NAD+ <=> trans-Oct-2-enoyl-[acp] + NADH + H+ (R04958, EC 1.3.1.9). Catalysed by enoyl-[acyl-carrier protein] reductase I: KTO58_00740. Alternatively: Octanoyl-[acp] + NADP+ <=> trans-Oct-2-enoyl-[acp] + NADPH + H+ (R04959, EC 1.3.1.10). Catalysed by enoyl-[acyl-carrier protein] reductase I: KTO58_00740.
Step 13: Octanoyl-[acp] + Malonyl-[acyl-carrier protein] => 3-Oxodecanoyl-[acp]. Octanoyl-[acp] + Malonyl-[acyl-carrier protein] <=> 3-Oxodecanoyl-[acp] + CO2 + Acyl-carrier protein (R04960, EC 2.3.1.179, 2.3.1.41). Catalysed by 3-oxoacyl-[acyl-carrier-protein] synthase I: KTO58_00970, KTO58_17715, KTO58_17740, KTO58_17765; 3-oxoacyl-[acyl-carrier-protein] synthase II: fabF.
Step 14: 3-Oxodecanoyl-[acp] <=> (3R)-3-Hydroxydecanoyl-[acyl-carrier protein]. (3R)-3-Hydroxydecanoyl-[acyl-carrier protein] + NADP+ <=> 3-Oxodecanoyl-[acp] + NADPH (R04534, EC 1.1.1.100). Catalysed by 3-oxoacyl-[acyl-carrier protein] reductase: KTO58_04965, KTO58_15665, fabG, KTO58_19190.
Step 15: (3R)-3-Hydroxydecanoyl-[acyl-carrier protein] <=> trans-Dec-2-enoyl-[acp]. (3R)-3-Hydroxydecanoyl-[acyl-carrier protein] <=> trans-Dec-2-enoyl-[acp] + H2O (R04535, EC 4.2.1.59). Catalysed by UDP-3-O-[3-hydroxymyristoyl] N-acetylglucosamine deacetylase / 3-hydroxyacyl-[acyl-carrier-protein] dehydratase: KTO58_20930.
Step 16: trans-Dec-2-enoyl-[acp] <=> Decanoyl-[acp]. Decanoyl-[acp] + NAD+ <=> trans-Dec-2-enoyl-[acp] + NADH + H+ (R04961, EC 1.3.1.9). Catalysed by enoyl-[acyl-carrier protein] reductase I: KTO58_00740. Alternatively: Decanoyl-[acp] + NADP+ <=> trans-Dec-2-enoyl-[acp] + NADPH + H+ (R04962, EC 1.3.1.10). Catalysed by enoyl-[acyl-carrier protein] reductase I: KTO58_00740.
Step 17: Decanoyl-[acp] + Malonyl-[acyl-carrier protein] => 3-Oxododecanoyl-[acp]. Decanoyl-[acp] + Malonyl-[acyl-carrier protein] <=> 3-Oxododecanoyl-[acp] + CO2 + Acyl-carrier protein (R04963, EC 2.3.1.179, 2.3.1.41). Catalysed by 3-oxoacyl-[acyl-carrier-protein] synthase I: KTO58_00970, KTO58_17715, KTO58_17740, KTO58_17765; 3-oxoacyl-[acyl-carrier-protein] synthase II: fabF.
Step 18: 3-Oxododecanoyl-[acp] <=> (3R)-3-Hydroxydodecanoyl-[acyl-carrier protein]. (3R)-3-Hydroxydodecanoyl-[acyl-carrier protein] + NADP+ <=> 3-Oxododecanoyl-[acp] + NADPH + H+ (R04964, EC 1.1.1.100). Catalysed by 3-oxoacyl-[acyl-carrier protein] reductase: KTO58_04965, KTO58_15665, fabG, KTO58_19190.
Step 19: (3R)-3-Hydroxydodecanoyl-[acyl-carrier protein] <=> trans-Dodec-2-enoyl-[acp]. (3R)-3-Hydroxydodecanoyl-[acyl-carrier protein] <=> trans-Dodec-2-enoyl-[acp] + H2O (R04965, EC 4.2.1.59). Catalysed by UDP-3-O-[3-hydroxymyristoyl] N-acetylglucosamine deacetylase / 3-hydroxyacyl-[acyl-carrier-protein] dehydratase: KTO58_20930.
Step 20: trans-Dodec-2-enoyl-[acp] <=> Dodecanoyl-[acyl-carrier protein]. Dodecanoyl-[acyl-carrier protein] + NAD+ <=> trans-Dodec-2-enoyl-[acp] + NADH + H+ (R04724, EC 1.3.1.9). Catalysed by enoyl-[acyl-carrier protein] reductase I: KTO58_00740. Alternatively: Dodecanoyl-[acyl-carrier protein] + NADP+ <=> trans-Dodec-2-enoyl-[acp] + NADPH + H+ (R04725, EC 1.3.1.10). Catalysed by enoyl-[acyl-carrier protein] reductase I: KTO58_00740.
Step 21: Dodecanoyl-[acyl-carrier protein] + Malonyl-[acyl-carrier protein] => 3-Oxotetradecanoyl-[acp]. Dodecanoyl-[acyl-carrier protein] + Malonyl-[acyl-carrier protein] <=> 3-Oxotetradecanoyl-[acp] + CO2 + Acyl-carrier protein (R04726, EC 2.3.1.179, 2.3.1.41). Catalysed by 3-oxoacyl-[acyl-carrier-protein] synthase I: KTO58_00970, KTO58_17715, KTO58_17740, KTO58_17765; 3-oxoacyl-[acyl-carrier-protein] synthase II: fabF.
Step 22: 3-Oxotetradecanoyl-[acp] <=> (3R)-3-Hydroxytetradecanoyl-[acyl-carrier protein]. (3R)-3-Hydroxytetradecanoyl-[acyl-carrier protein] + NADP+ <=> 3-Oxotetradecanoyl-[acp] + NADPH + H+ (R04566, EC 1.1.1.100). Catalysed by 3-oxoacyl-[acyl-carrier protein] reductase: KTO58_04965, KTO58_15665, fabG, KTO58_19190.
Step 23: (3R)-3-Hydroxytetradecanoyl-[acyl-carrier protein] <=> trans-Tetradec-2-enoyl-[acp]. (3R)-3-Hydroxytetradecanoyl-[acyl-carrier protein] <=> trans-Tetradec-2-enoyl-[acp] + H2O (R04568, EC 4.2.1.59). Catalysed by UDP-3-O-[3-hydroxymyristoyl] N-acetylglucosamine deacetylase / 3-hydroxyacyl-[acyl-carrier-protein] dehydratase: KTO58_20930.
Step 24: trans-Tetradec-2-enoyl-[acp] <=> Tetradecanoyl-[acp]. Tetradecanoyl-[acp] + NAD+ <=> trans-Tetradec-2-enoyl-[acp] + NADH + H+ (R04966, EC 1.3.1.9). Catalysed by enoyl-[acyl-carrier protein] reductase I: KTO58_00740. Alternatively: Tetradecanoyl-[acp] + NADP+ <=> trans-Tetradec-2-enoyl-[acp] + NADPH + H+ (R04967, EC 1.3.1.10). Catalysed by enoyl-[acyl-carrier protein] reductase I: KTO58_00740.
Step 25: Tetradecanoyl-[acp] + Malonyl-[acyl-carrier protein] => 3-Oxohexadecanoyl-[acp]. Tetradecanoyl-[acp] + Malonyl-[acyl-carrier protein] <=> 3-Oxohexadecanoyl-[acp] + CO2 + Acyl-carrier protein (R04968, EC 2.3.1.179, 2.3.1.41). Catalysed by 3-oxoacyl-[acyl-carrier-protein] synthase I: KTO58_00970, KTO58_17715, KTO58_17740, KTO58_17765; 3-oxoacyl-[acyl-carrier-protein] synthase II: fabF.
Step 26: 3-Oxohexadecanoyl-[acp] <=> (3R)-3-Hydroxypalmitoyl-[acyl-carrier protein]. (3R)-3-Hydroxypalmitoyl-[acyl-carrier protein] + NADP+ <=> 3-Oxohexadecanoyl-[acp] + NADPH + H+ (R04543, EC 1.1.1.100). Catalysed by 3-oxoacyl-[acyl-carrier protein] reductase: KTO58_04965, KTO58_15665, fabG, KTO58_19190.
Step 27: (3R)-3-Hydroxypalmitoyl-[acyl-carrier protein] <=> trans-Hexadec-2-enoyl-[acp]. (3R)-3-Hydroxypalmitoyl-[acyl-carrier protein] <=> trans-Hexadec-2-enoyl-[acp] + H2O (R04544, EC 4.2.1.59). Catalysed by UDP-3-O-[3-hydroxymyristoyl] N-acetylglucosamine deacetylase / 3-hydroxyacyl-[acyl-carrier-protein] dehydratase: KTO58_20930.
Step 28: trans-Hexadec-2-enoyl-[acp] <=> Hexadecanoyl-[acp]. Hexadecanoyl-[acp] + NAD+ <=> trans-Hexadec-2-enoyl-[acp] + NADH + H+ (R04969, EC 1.3.1.9). Catalysed by enoyl-[acyl-carrier protein] reductase I: KTO58_00740. Alternatively: Hexadecanoyl-[acp] + NADP+ <=> trans-Hexadec-2-enoyl-[acp] + NADPH + H+ (R04970, EC 1.3.1.10). Catalysed by enoyl-[acyl-carrier protein] reductase I: KTO58_00740.

[Reaction sequence 2 (genes listed for only part of it)]
Step 1: Acetyl-CoA <=> Malonyl-CoA. ATP + Acetyl-CoA + HCO3- <=> ADP + Orthophosphate + Malonyl-CoA (R00742, EC 6.4.1.2). Catalysed by acetyl-CoA carboxylase, biotin carboxylase subunit: accC (KTO58_18395), accC (KTO58_19450); acetyl-CoA carboxylase carboxyl transferase subunit alpha: KTO58_01465; acetyl-CoA carboxylase carboxyl transferase subunit beta: accD (KTO58_08310); acetyl-CoA carboxylase biotin carboxyl carrier protein: accB (KTO58_18400).
Step 2: Malonyl-CoA => Malonyl-[acyl-carrier protein]. Malonyl-CoA + Acyl-carrier protein <=> CoA + Malonyl-[acyl-carrier protein] (R01626, EC 2.3.1.39). Catalysed by [acyl-carrier-protein] S-malonyltransferase: fabD (KTO58_00285).
Step 3: From the substrate of step 1: Acetyl-CoA => Acetyl-[acyl-carrier protein]. Reaction R01624.
Step 4: Acetyl-[acyl-carrier protein] + Malonyl-[acyl-carrier protein] => Acetoacetyl-[acp]. Reaction R04355 (KTO58_00970, KTO58_17715, KTO58_17740, KTO58_17765, fabF), as in step 1 of reaction sequence 1.
* Alternative to steps 3-4: Acetyl-CoA + Malonyl-[acyl-carrier protein] => Acetoacetyl-[acp]. Acetyl-CoA + Malonyl-[acyl-carrier protein] <=> Acetoacetyl-[acp] + CoA + CO2 (R10707, EC 2.3.1.180). Catalysed by 3-oxoacyl-[acyl-carrier-protein] synthase III: KTO58_00310, KTO58_00940.

[Further reactions]
* Hexadecanoic acid => Palmitoyl-CoA. ATP + Hexadecanoic acid + CoA <=> AMP + Palmitoyl-CoA + Diphosphate (R01280, EC 6.2.1.3). Catalysed by long-chain-fatty-acid---CoA ligase: KTO58_13445, KTO58_13720, KTO58_21720.
* Acyl-[acyl-carrier protein] + Malonyl-[acyl-carrier protein] => 3-Oxoacyl-[acyl-carrier protein]. Acyl-[acyl-carrier protein] + Malonyl-[acyl-carrier protein] <=> 3-Oxoacyl-[acyl-carrier protein] + CO2 + Acyl-carrier protein (R02768, EC 2.3.1.179, 2.3.1.41). Catalysed by 3-oxoacyl-[acyl-carrier-protein] synthase I: KTO58_00970, KTO58_17715, KTO58_17740, KTO58_17765; 3-oxoacyl-[acyl-carrier-protein] synthase II: fabF.
* 3-Oxoacyl-[acyl-carrier protein] <=> (3R)-3-Hydroxyacyl-[acyl-carrier protein]. (3R)-3-Hydroxyacyl-[acyl-carrier protein] + NADP+ <=> 3-Oxoacyl-[acyl-carrier protein] + NADPH + H+ (R02767, EC 1.1.1.100). Catalysed by 3-oxoacyl-[acyl-carrier protein] reductase: KTO58_04965, KTO58_15665, fabG, KTO58_19190.
* (3R)-3-Hydroxyacyl-[acyl-carrier protein] <=> trans-2,3-Dehydroacyl-[acyl-carrier protein]. (3R)-3-Hydroxyacyl-[acyl-carrier protein] <=> trans-2,3-Dehydroacyl-[acyl-carrier protein] + H2O (R10208, EC 4.2.1.59). Catalysed by UDP-3-O-[3-hydroxymyristoyl] N-acetylglucosamine deacetylase / 3-hydroxyacyl-[acyl-carrier-protein] dehydratase: KTO58_20930.
* trans-2,3-Dehydroacyl-[acyl-carrier protein] <=> Acyl-[acyl-carrier protein]. Acyl-[acyl-carrier protein] + NAD+ <=> trans-2,3-Dehydroacyl-[acyl-carrier protein] + NADH + H+ (R01403, EC 1.3.1.9). Catalysed by enoyl-[acyl-carrier protein] reductase I: KTO58_00740.
* trans-2,3-Dehydroacyl-[acyl-carrier protein] <=> Acyl-[acyl-carrier protein]. Acyl-[acyl-carrier protein] + NADP+ <=> trans-2,3-Dehydroacyl-[acyl-carrier protein] + NADPH + H+ (R01404, EC 1.3.1.10). Catalysed by enoyl-[acyl-carrier protein] reductase I: KTO58_00740.
* Hexadecanoyl-[acp] + Malonyl-[acyl-carrier protein] => 3-Oxostearoyl-[acp]. Hexadecanoyl-[acp] + Malonyl-[acyl-carrier protein] <=> 3-Oxostearoyl-[acp] + Acyl-carrier protein + CO2 (R07762, EC 2.3.1.179, 2.3.1.41). Catalysed by 3-oxoacyl-[acyl-carrier-protein] synthase I: KTO58_00970, KTO58_17715, KTO58_17740, KTO58_17765; 3-oxoacyl-[acyl-carrier-protein] synthase II: fabF.
* 3-Oxostearoyl-[acp] <=> (3R)-3-Hydroxyoctadecanoyl-[acyl-carrier protein]. 3-Oxostearoyl-[acp] + NADPH + H+ <=> (3R)-3-Hydroxyoctadecanoyl-[acyl-carrier protein] + NADP+ (R07763, EC 1.1.1.100). Catalysed by 3-oxoacyl-[acyl-carrier protein] reductase: KTO58_04965, KTO58_15665, fabG, KTO58_19190.
* (2E)-Octadecenoyl-[acp] <=> Octadecanoyl-[acyl-carrier protein]. (2E)-Octadecenoyl-[acp] + NADH + H+ <=> Octadecanoyl-[acyl-carrier protein] + NAD+ (R07765, EC 1.3.1.9). Catalysed by enoyl-[acyl-carrier protein] reductase I: KTO58_00740.
* Long-chain fatty acid => Long-chain acyl-CoA. ATP + Long-chain fatty acid + CoA <=> AMP + Diphosphate + Long-chain acyl-CoA (R00390, EC 6.2.1.3). Catalysed by long-chain-fatty-acid---CoA ligase: KTO58_13445, KTO58_13720, KTO58_21720.

The pathway described above: Fatty acid biosynthesis - Chitinophaga pendula
KEGG pathway chf00061
Class: Metabolism > Lipid metabolism

[Modules complete in this genome]
* beta-Oxidation, acyl-CoA synthesis (M00086)
* Fatty acid biosynthesis, initiation (M00082)
* Fatty acid biosynthesis, elongation (M00083)
